IMP biosynthesis via salvage pathway in Actinacidiphila glaucinigra

Class: Purine metabolism. Proteins placed by automatic annotation (unreviewed entries).

Sub-pathway: IMP from hypoxanthine
Step 1 of 1: hypoxanthine phosphoribosyltransferase (EC 2.4.2.8). Genes: SAMN05216252_102408 (A0A239B6F1)
  GMP + diphosphate = guanine + 5-phospho-alpha-D-ribose 1-diphosphate [RHEA:25424]
  IMP + diphosphate = hypoxanthine + 5-phospho-alpha-D-ribose 1-diphosphate [RHEA:17973]
